Organism: Microterricola viridarii. Proteins placed by automatic annotation (unreviewed entries).

Sub-pathway: 2,5-dioxopentanoate from D-glucarate
Step 2 of 2: 5-dehydro-4-deoxyglucarate dehydratase (EC 4.2.1.41). Genes: SAMN04489834_0438 (A0A1H1MNC4)
  5-dehydro-4-deoxy-D-glucarate + H(+) = 2,5-dioxopentanoate + CO2 + H2O [RHEA:24608]

Pathway: D-glucarate degradation (carbohydrate acid metabolism) in Microterricola viridarii.
